A KEGG organism pathway
Organism: Vibrio fluvialis (Prokaryotes > Bacteria > other Gammaproteobacteria > Vibrio)
Genes are placed on KEGG's reference pathway by orthology. The organism may not use every step.
Only part of this genome's gene assignments is listed here.

Reactions
- 3-Oxo-OPC8-CoA => OPC6-CoA. OPC6-CoA + Acetyl-CoA <=> CoA + 3-Oxo-OPC8-CoA (R07891, EC 2.3.1.16). Catalysed by acetyl-CoA acyltransferase: fadI (AL536_15885), fadA (AL536_20395).
- 3-Oxo-OPC6-CoA => OPC4-CoA. OPC4-CoA + Acetyl-CoA <=> CoA + 3-Oxo-OPC6-CoA (R07895, EC 2.3.1.16). Catalysed by acetyl-CoA acyltransferase: fadI, fadA.
- 3-Oxo-OPC4-CoA => (+)-7-Isojasmonic acid CoA. (+)-7-Isojasmonic acid CoA + Acetyl-CoA <=> CoA + 3-Oxo-OPC4-CoA (R07899, EC 2.3.1.16). Catalysed by acetyl-CoA acyltransferase: fadI, fadA.
- Phosphatidylcholine => (9Z,12Z,15Z)-Octadecatrienoic acid. Phosphatidylcholine + H2O <=> 1-Acyl-sn-glycero-3-phosphocholine + (9Z,12Z,15Z)-Octadecatrienoic acid (R07859, EC 3.1.1.4). Catalysed by phospholipase A1/A2: AL536_01825.
- Phosphatidylcholine => (9Z,12Z,15Z)-Octadecatrienoic acid. Phosphatidylcholine + H2O <=> 2-Acyl-sn-glycero-3-phosphocholine + (9Z,12Z,15Z)-Octadecatrienoic acid (R07860, EC 3.1.1.32). Catalysed by phospholipase A1/A2: AL536_01825.

This pathway is alpha-Linolenic acid metabolism - Vibrio fluvialis.
KEGG pathway vfl00592
Class: Metabolism > Lipid metabolism
